A KEGG organism pathway
Organism: Actinoplanes sichuanensis (Prokaryotes > Bacteria > Actinomycetota > Actinoplanes)
Genes are placed on KEGG's reference pathway by orthology. The organism may not use every step.

## Reaction sequence 1
1) Pimeloyl-[acyl-carrier protein] => 8-Amino-7-oxononanoate. Pimeloyl-[acyl-carrier protein] + L-Alanine <=> 8-Amino-7-oxononanoate + Acyl-carrier protein + CO2 (R10124, EC 2.3.1.47). Catalysed by 8-amino-7-oxononanoate synthase: Q0Z83_102050.
2) New starting compound: Pimeloyl-CoA => 8-Amino-7-oxononanoate. Pimeloyl-CoA + L-Alanine <=> 8-Amino-7-oxononanoate + CoA + CO2 (R03210, EC 2.3.1.47). Catalysed by 8-amino-7-oxononanoate synthase: Q0Z83_102050.
3) 8-Amino-7-oxononanoate => 7,8-Diaminononanoate. S-Adenosyl-L-methionine + 8-Amino-7-oxononanoate <=> S-Adenosyl-4-methylthio-2-oxobutanoate + 7,8-Diaminononanoate (R03231, EC 2.6.1.62). Catalysed by adenosylmethionine---8-amino-7-oxononanoate aminotransferase: Q0Z83_107820.
4) 7,8-Diaminononanoate => Dethiobiotin. ATP + 7,8-Diaminononanoate + CO2 <=> ADP + Orthophosphate + Dethiobiotin (R03182, EC 6.3.3.3). Catalysed by dethiobiotin synthetase: Q0Z83_102040.
5) Dethiobiotin => Biotin. Dethiobiotin + Sulfur donor + 2 S-Adenosyl-L-methionine + 2 e- + 2 H+ <=> Biotin + 2 L-Methionine + 2 5'-Deoxyadenosine (R01078, EC 2.8.1.6). Catalysed by biotin synthase: bioB (Q0Z83_102060).

## Further reactions
Malonyl-[acp] methyl ester => 3-Ketoglutaryl-[acp] methyl ester. Malonyl-[acp] methyl ester + Malonyl-[acyl-carrier protein] <=> 3-Ketoglutaryl-[acp] methyl ester + CO2 + Acyl-carrier protein (R10115, EC 2.3.1.179). Catalysed by 3-oxoacyl-[acyl-carrier-protein] synthase II: Q0Z83_074600.
3-Ketoglutaryl-[acp] methyl ester => 3-Hydroxyglutaryl-[acp] methyl ester. 3-Ketoglutaryl-[acp] methyl ester + NADPH + H+ <=> 3-Hydroxyglutaryl-[acp] methyl ester + NADP+ (R10116, EC 1.1.1.100). Catalysed by 3-oxoacyl-[acyl-carrier protein] reductase: Q0Z83_094360, fabG_3 (Q0Z83_097480), Q0Z83_102270, Q0Z83_002650, scbB (Q0Z83_015210), Q0Z83_034380, Q0Z83_035800, fabG_2 (Q0Z83_059020), Q0Z83_065470, Q0Z83_070540, Q0Z83_083930.
Glutaryl-[acp] methyl ester => 3-Ketopimeloyl-[acp] methyl ester. Glutaryl-[acp] methyl ester + Malonyl-[acyl-carrier protein] <=> 3-Ketopimeloyl-[acp] methyl ester + CO2 + Acyl-carrier protein (R10119, EC 2.3.1.179). Catalysed by 3-oxoacyl-[acyl-carrier-protein] synthase II: Q0Z83_074600.
3-Ketopimeloyl-[acp] methyl ester => 3-Hydroxypimeloyl-[acp] methyl ester. 3-Ketopimeloyl-[acp] methyl ester + NADPH + H+ <=> 3-Hydroxypimeloyl-[acp] methyl ester + NADP+ (R10120, EC 1.1.1.100). Catalysed by 3-oxoacyl-[acyl-carrier protein] reductase: Q0Z83_094360, fabG_3, Q0Z83_102270, Q0Z83_002650, scbB, Q0Z83_034380, Q0Z83_035800, fabG_2, Q0Z83_065470, Q0Z83_070540, Q0Z83_083930.
8-Amino-7-(carboxyamino)nonanoate => Dethiobiotin. 8-Amino-7-(carboxyamino)nonanoate + ATP <=> Dethiobiotin + ADP + Orthophosphate (R12934, EC 6.3.3.3). Catalysed by dethiobiotin synthetase: Q0Z83_102040.
Biotin => Biotinyl-5'-AMP. ATP + Biotin <=> Diphosphate + Biotinyl-5'-AMP (R01074, EC 6.3.4.15). Catalysed by BirA family transcriptional regulator, biotin operon repressor / biotin---[acetyl-CoA-carboxylase] ligase: Q0Z83_095500.
Biotinyl-5'-AMP => Holo-[carboxylase]. Biotinyl-5'-AMP + Apo-[carboxylase] <=> AMP + Holo-[carboxylase] (R05145, EC 6.3.4.15). Catalysed by BirA family transcriptional regulator, biotin operon repressor / biotin---[acetyl-CoA-carboxylase] ligase: Q0Z83_095500.

Name of this pathway: Biotin metabolism - Actinoplanes sichuanensis
KEGG pathway asic00780
Class: Metabolism > Metabolism of cofactors and vitamins

Biotin (vitamin H or vitamin B7) is the essential cofactor of biotin-dependent carboxylases, such as pyruvate carboxylase and acetyl-CoA carboxylase. Mammals cannot synthesize biotin, while in bacteria, fungi, and plants it is synthesized from pimelate thioester through different pathways. In E. coli and many organisms, pimelate thioester is derived from malonyl-ACP. The pathway starts with the methylation to malonyl-ACP methyl ester, followed by the fatty acid chain elongation cycle to form pimeloyl-ACP methyl ester, which is then demethylated to form pimeloyl-ACP. Pimeloyl-ACP is converted to biotin through the final four steps in the biotin bicyclic ring assembly, which are conserved among biotin-producing organisms. In B. subtilis, biotin is derived from pimeloyl-ACP formed by oxidative cleavage of long-chain acyl-ACPs. Some bacteria synthesize biotin from pimeloyl-CoA derived from pimelate. Biotin is covalently attached to biotin-dependent carboxylase by biotin protein ligase, also known as holocarboxylase synthase in mammals, to form an active holocarboxylase. After degradation of the biotinylated carboxylase into biocytin, it is further degraded by biotinidase to release free biotin, which is recycled in holocarboxylase synthesis. Biotin is catabolized by beta-oxidation of the valeric acid side chain or oxidation of sulfur in the heterocyclic ring.

## Modules complete in this genome
Biotin biosynthesis, pimeloyl-ACP/CoA => biotin (M00123)
